Lipoprotein biosynthesis (N-acyl transfer) in Draconibacterium halophilum

Class: Protein modification. Proteins placed by automatic annotation (unreviewed entries).

Member: apolipoprotein N-acyltransferase (EC 2.3.1.269). Genes: lnt (G0Q07_14935, A0A6C0RFS6)
  N-terminal S-1,2-diacyl-sn-glyceryl-L-cysteinyl-[lipoprotein] + a glycerophospholipid = N-acyl-S-1,2-diacyl-sn-glyceryl-L-cysteinyl-[lipoprotein] + a 2-acyl-sn-glycero-3-phospholipid + H(+) [RHEA:48228]
